Organism: Cucumis sativus L.
Source: MapMan bin assignment (PLAZA 5.0)

Subgroup 1 (1):
CsaV3_3G000380

Subgroup 2 (1):
CsaV3_1G043510

Subgroup 3 (1):
CsaV3_2G001970

Subgroup 4 (1):
CsaV3_1G004270

Subgroup 5 (1):
CsaV3_6G000920

Subgroup 6 (1):
CsaV3_2G017940

Subgroup 7 (1):
CsaV3_5G027040

MapMan bin: Vesicle trafficking > post-Golgi trafficking > vesicle tethering > Golgin-mediated tethering
Identifier: 22.3.4.10
Parent bin: Vesicle trafficking > post-Golgi trafficking > vesicle tethering
Child terms with annotated genes: Vesicle trafficking > post-Golgi trafficking > vesicle tethering > Golgin-mediated tethering > golgin (GRIP) (1); Vesicle trafficking > post-Golgi trafficking > vesicle tethering > Golgin-mediated tethering > golgin (CASP) (1); Vesicle trafficking > post-Golgi trafficking > vesicle tethering > Golgin-mediated tethering > golgin (GC1) (1); Vesicle trafficking > post-Golgi trafficking > vesicle tethering > Golgin-mediated tethering > golgin (GC2) (1); Vesicle trafficking > post-Golgi trafficking > vesicle tethering > Golgin-mediated tethering > golgin (GC3/GC4) (1); Vesicle trafficking > post-Golgi trafficking > vesicle tethering > Golgin-mediated tethering > golgin (GC5/TMF) (1); Vesicle trafficking > post-Golgi trafficking > vesicle tethering > Golgin-mediated tethering > golgin (GC6) (1)
